AGORA2 Paeniclostridium sordellii SSCC18392: Glycolysis/gluconeogenesis
Organism: Paeniclostridium sordellii SSCC18392
29 reactions and 27 genes.
Reactions are grouped by the subsystem they have in other AGORA2 strains.

reaction | equation | compartment | EC | gene rule | PMID
6-phospho-beta-glucosidase | H2O + Salicin 6-phosphate -> 2-(Hydroxymethyl)phenol + D-Glucose 6-phosphate | cytoplasm | 3.2.1.86 | Paeniclostridium_sordellii_SSCC18392__.RAST.CDS.3339 or Paeniclostridium_sordellii_SSCC18392__.RAST.CDS.349 | -
alpha-D-Glucose 6-phosphate ketol-isomerase | D-Glucose 6-phosphate <-> beta-D-glucose 6-phosphate | cytoplasm | 5.3.1.9 | Paeniclostridium_sordellii_SSCC18392__.RAST.CDS.2768 | -
beta-D-Glucose 6-phosphate ketol-isomerase | beta-D-glucose 6-phosphate <-> D-Fructose 6-phosphate | cytoplasm | 5.3.1.9 | Paeniclostridium_sordellii_SSCC18392__.RAST.CDS.2768 | -
Phosphofructokinase | ATP + D-Fructose 6-phosphate -> ADP + D-Fructose 1,6-bisphosphate + H+ | cytoplasm | 2.7.1.11 | Paeniclostridium_sordellii_SSCC18392__.RAST.CDS.2795 | -
Fructose-Bisphosphate Aldolase | D-Fructose 1,6-bisphosphate <-> Dihydroxyacetone phosphate + Glyceraldehyde 3-phosphate | cytoplasm | 4.1.2.13 | Paeniclostridium_sordellii_SSCC18392__.RAST.CDS.2853 | -
Triose-Phosphate Isomerase | Dihydroxyacetone phosphate <-> Glyceraldehyde 3-phosphate | cytoplasm | 5.3.1.1 | Paeniclostridium_sordellii_SSCC18392__.RAST.CDS.2715 | -
Glyceraldehyde-3-Phosphate Dehydrogenase | Glyceraldehyde 3-phosphate + NAD+ + phosphate <-> 3-Phospho-D-glyceroyl phosphate + H+ + NADH | cytoplasm | 1.2.1.12, 1.2.1.59 | Paeniclostridium_sordellii_SSCC18392__.RAST.CDS.1426 or Paeniclostridium_sordellii_SSCC18392__.RAST.CDS.2717 | -
Phosphoglycerate Kinase | 3-Phospho-D-glycerate + ATP <-> 3-Phospho-D-glyceroyl phosphate + ADP | cytoplasm | 2.7.2.3 | Paeniclostridium_sordellii_SSCC18392__.RAST.CDS.2716 | -
Fructose-Bisphosphatase | D-Fructose 1,6-bisphosphate + H2O -> D-Fructose 6-phosphate + phosphate | cytoplasm | 3.1.3.11 | Paeniclostridium_sordellii_SSCC18392__.RAST.CDS.3294 or Paeniclostridium_sordellii_SSCC18392__.RAST.CDS.1343 | -
Glucose-6-Phosphate Isomerase | D-Glucose 6-phosphate <-> D-Fructose 6-phosphate | cytoplasm | 5.3.1.9 | Paeniclostridium_sordellii_SSCC18392__.RAST.CDS.2768 | -
Phosphoglucomutase | D-Glucose 1-phosphate <-> D-Glucose 6-phosphate | cytoplasm | 5.4.2.2, 5.4.2.5, 5.4.2.8 | - | -
Salicin 6 phosphate glucohydrolase | H2O + Salicin 6-phosphate -> 2-(Hydroxymethyl)phenol + beta-D-glucose 6-phosphate | cytoplasm | 3.2.1.86 | Paeniclostridium_sordellii_SSCC18392__.RAST.CDS.3339 or Paeniclostridium_sordellii_SSCC18392__.RAST.CDS.349 | -
Arbutin 6-phosphate glucohydrolase | Arbutin 6-phosphate + H2O -> D-Glucose 6-phosphate + Hydroquinone | cytoplasm | 3.2.1.86 | Paeniclostridium_sordellii_SSCC18392__.RAST.CDS.3339 or Paeniclostridium_sordellii_SSCC18392__.RAST.CDS.349 | -
Arbutin 6-phosphate glucohydrolase | Arbutin 6-phosphate + H2O -> beta-D-glucose 6-phosphate + Hydroquinone | cytoplasm | 3.2.1.86 | Paeniclostridium_sordellii_SSCC18392__.RAST.CDS.349 or Paeniclostridium_sordellii_SSCC18392__.RAST.CDS.3339 | -
alcohol dehydrogenase (ethanol) | Ethanol + NAD+ <-> Acetaldehyde + H+ + NADH | cytoplasm | 1.1.1.1, 1.1.1.71 | Paeniclostridium_sordellii_SSCC18392__.RAST.CDS.608 or Paeniclostridium_sordellii_SSCC18392__.RAST.CDS.2831 | -
Aldehyde Dehydrogenase (Acetaldehyde, NAD) | Acetaldehyde + H2O + NAD+ -> Acetate + 2 H+ + NADH | cytoplasm | 1.2.1.3, 1.2.1.5 | Paeniclostridium_sordellii_SSCC18392__.RAST.CDS.1882 | -
Acetyl Coenzyme A Synthetase | Acetate + ATP + CoA -> Acetyl-CoA + AMP + Diphosphate | cytoplasm | 6.2.1.1 | - | -
6-phospho-beta-glucosidase | 6-Phospho-beta-D-glucosyl-(1,4)-D-glucose + H2O -> D-Glucose 6-phosphate + D-glucose | cytoplasm | 3.2.1.86 | Paeniclostridium_sordellii_SSCC18392__.RAST.CDS.3339 or Paeniclostridium_sordellii_SSCC18392__.RAST.CDS.349 | -
aldose 1-epimerase (glucose), reversible | beta D-glucose <-> D-glucose | cytoplasm | 5.1.3.3 | Paeniclostridium_sordellii_SSCC18392__.RAST.CDS.762 | -
Enolase | D-Glycerate 2-phosphate <-> H2O + Phosphoenolpyruvate | cytoplasm | 4.2.1.11 | Paeniclostridium_sordellii_SSCC18392__.RAST.CDS.2713 | -
Pyruvate Kinase | ADP + H+ + Phosphoenolpyruvate -> ATP + Pyruvate | cytoplasm | 2.7.1.40 | Paeniclostridium_sordellii_SSCC18392__.RAST.CDS.2794 | -
L-Lactate Dehydrogenase | L-lactate + NAD+ <-> H+ + NADH + Pyruvate | cytoplasm | 1.1.1.27 | Paeniclostridium_sordellii_SSCC18392__.RAST.CDS.770 or Paeniclostridium_sordellii_SSCC18392__.RAST.CDS.2653 | -
Pyruvate,phosphate dikinase. | ATP + phosphate + Pyruvate -> AMP + H+ + Phosphoenolpyruvate + Diphosphate | cytoplasm | 2.7.9.1 | Paeniclostridium_sordellii_SSCC18392__.RAST.CDS.2041 | -
fructose-1-phosphate kinase | ATP + D-Fructose 1-phosphate -> ADP + D-Fructose 1,6-bisphosphate + H+ | cytoplasm | 2.7.1.56 | Paeniclostridium_sordellii_SSCC18392__.RAST.CDS.1486 and Paeniclostridium_sordellii_SSCC18392__.RAST.CDS.1395 | -
glucose-1-phosphate adenylyltransferase | ATP + D-Glucose 1-phosphate + H+ -> ADP alpha-D-glucoside(2-) + Diphosphate | cytoplasm | 2.7.7.27 | Paeniclostridium_sordellii_SSCC18392__.RAST.CDS.3202 and Paeniclostridium_sordellii_SSCC18392__.RAST.CDS.3201 | -
pyruvate dehydrogenase (dihydrolipoamide dehydrogenase) | dihydrolipoamide + NAD+ -> H+ + lipoamide + NADH | cytoplasm | 1.8.1.4 | Paeniclostridium_sordellii_SSCC18392__.RAST.CDS.2910 | -
Phosphofructokinase | ATP + D-Tagatose 6-phosphate -> ADP + H+ + D-Tagatose 1,6-biphosphate | cytoplasm | 2.7.1.11 | (Paeniclostridium_sordellii_SSCC18392__.RAST.CDS.1395 and Paeniclostridium_sordellii_SSCC18392__.RAST.CDS.1486) or Paeniclostridium_sordellii_SSCC18392__.RAST.CDS.2795 | -
Phosphoglycerate Mutase | D-Glycerate 2-phosphate <-> 3-Phospho-D-glycerate | cytoplasm | 5.4.2.1, 5.4.2.11, 5.4.2.12 | Paeniclostridium_sordellii_SSCC18392__.RAST.CDS.876 or Paeniclostridium_sordellii_SSCC18392__.RAST.CDS.2714 | -
D-Glyceraldehyde:NAD+ Oxidoreductase Ec:1.2.1.3 | D-Glyceraldehyde + H2O + NAD+ <-> D-glycerate + 2 H+ + NADH | cytoplasm | 1.2.1.3 | Paeniclostridium_sordellii_SSCC18392__.RAST.CDS.1882 | -

Genes: Paeniclostridium_sordellii_SSCC18392__.RAST.CDS.3339, Paeniclostridium_sordellii_SSCC18392__.RAST.CDS.349, Paeniclostridium_sordellii_SSCC18392__.RAST.CDS.608, Paeniclostridium_sordellii_SSCC18392__.RAST.CDS.2831, Paeniclostridium_sordellii_SSCC18392__.RAST.CDS.1882, Paeniclostridium_sordellii_SSCC18392__.RAST.CDS.2713, Paeniclostridium_sordellii_SSCC18392__.RAST.CDS.2853, Paeniclostridium_sordellii_SSCC18392__.RAST.CDS.3294, Paeniclostridium_sordellii_SSCC18392__.RAST.CDS.1343, Paeniclostridium_sordellii_SSCC18392__.RAST.CDS.1486, Paeniclostridium_sordellii_SSCC18392__.RAST.CDS.1395, Paeniclostridium_sordellii_SSCC18392__.RAST.CDS.2768, Paeniclostridium_sordellii_SSCC18392__.RAST.CDS.762, Paeniclostridium_sordellii_SSCC18392__.RAST.CDS.1426, Paeniclostridium_sordellii_SSCC18392__.RAST.CDS.2717, Paeniclostridium_sordellii_SSCC18392__.RAST.CDS.3202, Paeniclostridium_sordellii_SSCC18392__.RAST.CDS.3201, Paeniclostridium_sordellii_SSCC18392__.RAST.CDS.770, Paeniclostridium_sordellii_SSCC18392__.RAST.CDS.2653, Paeniclostridium_sordellii_SSCC18392__.RAST.CDS.2910, Paeniclostridium_sordellii_SSCC18392__.RAST.CDS.2795, Paeniclostridium_sordellii_SSCC18392__.RAST.CDS.2716, Paeniclostridium_sordellii_SSCC18392__.RAST.CDS.876, Paeniclostridium_sordellii_SSCC18392__.RAST.CDS.2714, Paeniclostridium_sordellii_SSCC18392__.RAST.CDS.2041, Paeniclostridium_sordellii_SSCC18392__.RAST.CDS.2794, Paeniclostridium_sordellii_SSCC18392__.RAST.CDS.2715